L-threonine degradation via oxydo-reductase pathway in Kutzneria buriramensis

Class: Amino-acid degradation. Proteins placed by automatic annotation (unreviewed entries).

Sub-pathway: glycine from L-threonine
Step 1 of 2: L-threonine 3-dehydrogenase (EC 1.1.1.103). Genes: tdh (BCF44_104570, A0A3E0HUU2)
  L-threonine + NAD(+) = (2S)-2-amino-3-oxobutanoate + NADH + H(+) [RHEA:13161]
Step 2 of 2: glycine C-acetyltransferase (EC 2.3.1.29). Genes: kbl (BCF44_104569, A0A3E0HUT2)
  glycine + acetyl-CoA = (2S)-2-amino-3-oxobutanoate + CoA [RHEA:20736]
